Organism: Solanum lycopersicum
Source: MapMan bin assignment (MapMan store resource 539)

Mevalonate pathway (16):
- ACAT2 (acetyl-CoA C-acetyltranferase 2)
- IDI2 (isopentenyl diphosphate isomerase 2)
- IDI1 (isopentenyl diphosphate isomerase)
- HMGS2 (3-hydroxy-3-methylglutaryl coenzyme A synthase)
- ACAT1 (acetyl-CoA C-acetyltranferase 1)
- LOC101261961 (mevalonate kinase)
- HMGS4 (hydroxymethylglutaryl-CoA synthase 4)
- HMGR (3-hydroxy-3-methylglutaryl-coenzyme A reductase 1)
- ACAT3 (acetyl-CoA C-acetyltranferase 3)
- MPPDC1 (mevalonate diphosphate decarboxylase 1)
- Solyc03g032020
- PMK1 (phosphomevalonate kinase 1)
- HMGS1 (hydroxymethylglutaryl-CoA synthase 1)
- MDC (mevalonate disphosphate decarboxylase 2)
- PMK2 (phosphomevalonate kinase 2)
- Solyc02g038740

Methylerythritol phosphate (MEP) pathway (12):
- DXR (1-deoxy-D-xylulose-5-phosphate reductoisomerase)
- LOC101244576 (xylulose kinase 2)
- HDS (4-hydroxy-3-methylbut-2-en-1-yl diphosphate synthase)
- DXS (1-D-deoxyxylulose 5-phosphate synthase)
- LOC101260957 (probable 1-deoxy-D-xylulose-5-phosphate synthase, chloroplastic)
- ispE (4-diphosphocytidyl-2-C-methyl-D-erythritol kinase, chloroplastic/chromoplastic)
- HDR (4-hydroxy-3-methylbut-2-enyl diphosphate reductase)
- Solyc01g081390
- LOC101251334 (2-C-methyl-D-erythritol 4-phosphate cytidylyltransferase, chloroplastic)
- ISPF (2-C-methyl-D-erythritol 2,4-cyclodiphosphate synthase)
- dxs2 (1-deoxy-D-xylulose 5-phosphate synthase 2)
- Solyc04g077030

Isoprenyl diphosphate biosynthesis (9):
- LOC100037490 (geranylgeranyl pyrophosphate synthetase-like protein)
- LOC101249319 (geranylfarnesyl diphosphate synthase, chloroplastic-like)
- GGPS (geranylgeranyl diphosphate synthase)
- GGPS2 (geranylgeranyl pyrophosphate synthase 2)
- FPPS1 (farnesyl pyrophosphate synthase)
- Solyc10g005840
- LOC112940944 (geranylgeranyl pyrophosphate synthase, chloroplastic-like)
- Solyc11g011240
- Solyc10g005820

Terpene biosynthesis (43):
TPS7 TPS36 LOC101258081 lTTS1 LOC101260508 CAS1 Solyc12g006520 LOC101258440 Solyc03g006550 Solyc01g105940 Solyc01g101190 Solyc05g026590 Solyc04g005110 Solyc10g005410 LOC101250107 MTS1 TPS12 TPS35 Solyc07g008690 Solyc12g019240 Solyc01g105850 Solyc02g079900 Solyc05g047580 TPS3 TPS28
TPS32 LOC101257190 Solyc01g105960 OSC1 TPS14 Solyc06g060010 OSC2 Solyc04g051620 TPS38 Solyc01g105900 TPS39 TPS17 Solyc03g124068 Solyc08g005640 MTS2 Solyc07g052120 TPS31 Solyc01g101220

Cycloartenol biosynthesis (9):
BC2.1 bc2.1 CAS1 Solyc02g063527 Solyc10g054130 Solyc10g079040 SQO1 SQS1 SQS4

Carotenoid biosynthesis (28):
LOC101250535 LOC101257039 LOC101250828 Solyc08g066720 LCY1 CYP97C11 Solyc11g071227 CYP97A29 CCD1A LOC101257962 LOC101267734 LOC101268051 CrtL-e-1 pds CRTISO CrtR-b1 PSY2 LOC101267662 CCD1B ZEP CrtR-b2 LOC101257339 NSY Z-ISO zds
NXD1 VDE Psy1

MapMan bin: Secondary metabolism > terpenoids
Identifier: 9.1
Parent bin: Secondary metabolism
Child terms with annotated genes: Secondary metabolism > terpenoids > mevalonate pathway (16); Secondary metabolism > terpenoids > methylerythritol phosphate (MEP) pathway (12); Secondary metabolism > terpenoids > isoprenyl diphosphate biosynthesis (9); Secondary metabolism > terpenoids > terpene biosynthesis (43); Secondary metabolism > terpenoids > cycloartenol biosynthesis (9); Secondary metabolism > terpenoids > carotenoid biosynthesis (28)
